Carbon fixation in photosynthetic organisms - Anaplasma phagocytophilum HZ
KEGG pathway aph00710
Organism: Anaplasma phagocytophilum HZ (Prokaryotes > Bacteria > Alphaproteobacteria > Anaplasma)
The steps and any description are KEGG's general ones. This genome's genes are matched to them by orthology.
Class: Metabolism > Energy metabolism

[CAM (Crassulacean acid metabolism), light (module M00169, complete in this genome)]
(1) (S)-Malate <=> Pyruvate + CO2. (S)-Malate + NADP+ <=> Pyruvate + CO2 + NADPH + H+ (R00216, EC 1.1.1.40). Catalysed by malate dehydrogenase (oxaloacetate-decarboxylating)(NADP+): APH_0042.
(2) Pyruvate => Phosphoenolpyruvate. ATP + Pyruvate + Orthophosphate <=> AMP + Phosphoenolpyruvate + Diphosphate (R00206, EC 2.7.9.1). Catalysed by pyruvate, orthophosphate dikinase: ppdK (APH_0185).

[Reductive pentose phosphate cycle (Calvin cycle) (module M00165, partly present)]
(1) CO2 + D-Ribulose 1,5-bisphosphate => 3-Phospho-D-glycerate. Reaction R00024. No gene is listed for this step.
(2) 3-Phospho-D-glycerate => 3-Phospho-D-glyceroyl phosphate. ATP + 3-Phospho-D-glycerate <=> ADP + 3-Phospho-D-glyceroyl phosphate (R01512, EC 2.7.2.3). Catalysed by phosphoglycerate kinase: pgk (APH_1321).
(3) 3-Phospho-D-glyceroyl phosphate => D-Glyceraldehyde 3-phosphate. D-Glyceraldehyde 3-phosphate + Orthophosphate + NAD+ <=> 3-Phospho-D-glyceroyl phosphate + NADH + H+ (R01061, EC 1.2.1.12). Catalysed by glyceraldehyde 3-phosphate dehydrogenase (phosphorylating): gap (APH_1349).
(4) D-Glyceraldehyde 3-phosphate <=> Glycerone phosphate (R01015, EC 5.3.1.1). Catalysed by triosephosphate isomerase (TIM): tpiA (APH_0624).
(5) D-Glyceraldehyde 3-phosphate + Glycerone phosphate => D-Fructose 1,6-bisphosphate. D-Fructose 1,6-bisphosphate <=> Glycerone phosphate + D-Glyceraldehyde 3-phosphate (R01068, EC 4.1.2.13). Catalysed by fructose-bisphosphate aldolase, class I: fba (APH_1258).
(6) D-Fructose 1,6-bisphosphate => D-Fructose 6-phosphate. D-Fructose 1,6-bisphosphate + H2O <=> D-Fructose 6-phosphate + Orthophosphate (R00762, EC 3.1.3.11). Catalysed by fructose-1,6-bisphosphatase II: glpX (APH_0222).
(7) D-Fructose 6-phosphate + D-Glyceraldehyde 3-phosphate <=> D-Erythrose 4-phosphate + D-Xylulose 5-phosphate (R01067, EC 2.2.1.1). Catalysed by transketolase: tkt (APH_0340), APH_0268.
(8) D-Erythrose 4-phosphate + Glycerone phosphate => Sedoheptulose 1,7-bisphosphate. Sedoheptulose 1,7-bisphosphate <=> Glycerone phosphate + D-Erythrose 4-phosphate (R01829, EC 4.1.2.13). Catalysed by fructose-bisphosphate aldolase, class I: fba.
(9) From the product of step 7: D-Erythrose 4-phosphate + D-Fructose 6-phosphate => Sedoheptulose 7-phosphate + D-Glyceraldehyde 3-phosphate. Sedoheptulose 7-phosphate + D-Glyceraldehyde 3-phosphate <=> D-Erythrose 4-phosphate + D-Fructose 6-phosphate (R08575, EC 2.2.1.2). Catalysed by transaldolase: APH_0492.
(10) From the product of step 8: Sedoheptulose 1,7-bisphosphate => Sedoheptulose 7-phosphate. Reaction R01845. No gene is listed for this step.
(11) Sedoheptulose 7-phosphate + D-Glyceraldehyde 3-phosphate <=> D-Ribose 5-phosphate + D-Xylulose 5-phosphate (R01641, EC 2.2.1.1). Catalysed by transketolase: tkt, APH_0268.
(12) D-Ribose 5-phosphate <=> D-Ribulose 5-phosphate (R01056, EC 5.3.1.6). Catalysed by ribose 5-phosphate isomerase B: rpiB (APH_0642).
(13) From the product of step 11: D-Xylulose 5-phosphate => D-Ribulose 5-phosphate. D-Ribulose 5-phosphate <=> D-Xylulose 5-phosphate (R01529, EC 5.1.3.1). Catalysed by ribulose-phosphate 3-epimerase: rpe (APH_0002).
(14) D-Ribulose 5-phosphate => D-Ribulose 1,5-bisphosphate. Reaction R01523. No gene is listed for this step.

[Further reactions]
Oxaloacetate => (S)-Malate. (S)-Malate + NAD+ <=> Oxaloacetate + NADH + H+ (R00342, EC 1.1.1.37). Catalysed by malate dehydrogenase: mdh (APH_0629).

[Modules complete in this genome]
CAM (Crassulacean acid metabolism), light (M00169)
